AGORA2 Paenibacillus senegalimassiliensis CCUG 69869: Pentose phosphate pathway
Organism: Paenibacillus senegalimassiliensis CCUG 69869
23 reactions and 30 genes.
Reactions are grouped by the subsystem they have in other AGORA2 strains.

- ATP + 2-deoxy-D-ribose → 2-deoxy-D-ribose 5-phosphate(2-) + ADP + proton in the cytoplasm. Deoxyribokinase (EC 2.7.1.15), encoded by BN3279_RS02980 or BN3279_RS09435 or BN3279_RS19390 or BN3279_RS08750.
- 2-deoxy-D-ribose 5-phosphate(2-) ⇌ Acetaldehyde + Glyceraldehyde 3-phosphate in the cytoplasm. 2-Deoxy-D-ribose-5-phosphate acetaldehyde-lyase (EC 4.1.2.4), encoded by BN3279_RS01880.
- 2-Dehydro-3-deoxy-D-gluconate 6-phosphate ⇌ Glyceraldehyde 3-phosphate + Pyruvate in the cytoplasm. 2-dehydro-3-deoxy-D-gluconate-6-phosphate (EC 4.1.2.14), encoded by BN3279_RS02205 or BN3279_RS22065 or BN3279_RS15415.
- Glyceraldehyde 3-phosphate + Sedoheptulose 7-phosphate ⇌ D-Erythrose 4-phosphate + D-Fructose 6-phosphate in the cytoplasm. Transaldolase (EC 2.2.1.2), encoded by BN3279_RS13275.
- Sedoheptulose 1,7-bisphosphate ⇌ Dihydroxyacetone phosphate + D-Erythrose 4-phosphate in the cytoplasm. Sedoheptulose 1,7-bisphosphate D-glyceraldehyde-3-phosphate-lyase (EC 4.1.2.13), encoded by BN3279_RS00060.
- D-Erythrose 4-phosphate + D-xylulose 5-phosphate(2-) ⇌ D-Fructose 6-phosphate + Glyceraldehyde 3-phosphate in the cytoplasm. Transketolase (EC 2.2.1.1), encoded by BN3279_RS13055.
- alpha-D-Ribose 5-phosphate + D-xylulose 5-phosphate(2-) ⇌ Glyceraldehyde 3-phosphate + Sedoheptulose 7-phosphate in the cytoplasm. Transketolase (EC 2.2.1.1), encoded by BN3279_RS13055.
- ATP + Sedoheptulose 7-phosphate → ADP + proton + Sedoheptulose 1,7-bisphosphate in the cytoplasm. ATPSedoheptulose 7-phosphate 1-phosphotransferase (EC 2.7.1.11), encoded by BN3279_RS22745.
- 2-Deoxy-D-ribose 1-phosphate ⇌ 2-deoxy-D-ribose 5-phosphate(2-) in the cytoplasm. 2-Deoxy-D-Ribose 1-Phosphate 1, 5-Phosphomutase Ec:5.4.2.7, encoded by BN3279_RS17290.
- D-Glucose 6-phosphate + Nicotinamide adenine dinucleotide phosphate ⇌ 6-phospho-D-glucono-1,5-lactone + proton + Nicotinamide adenine dinucleotide phosphate - reduced in the cytoplasm. Glucose 6-Phosphate Dehydrogenase (EC 1.1.1.363, 1.1.1.49), encoded by BN3279_RS13280 or BN3279_RS04310.
- 6-phospho-D-glucono-1,5-lactone + Water → 6-Phospho-D-gluconate + proton in the cytoplasm. 6-Phosphogluconolactonase (EC 3.1.1.31), encoded by BN3279_RS06830 or BN3279_RS21175.
- 6-Phospho-D-gluconate + Nicotinamide adenine dinucleotide phosphate → Carbon dioxide + Nicotinamide adenine dinucleotide phosphate - reduced + D-ribulose 5-phosphate(2-) in the cytoplasm. Phosphogluconate Dehydrogenase (EC 1.1.1.351, 1.1.1.44), encoded by BN3279_RS13270 or BN3279_RS09945 or BN3279_RS16575 or BN3279_RS09945 or BN3279_RS16575 or BN3279_RS13270.
- D-ribulose 5-phosphate(2-) ⇌ D-xylulose 5-phosphate(2-) in the cytoplasm. Ribulose 5-Phosphate 3-Epimerase (EC 5.1.3.1), encoded by BN3279_RS02985 or BN3279_RS16840.
- hydrogenphosphate + D-xylulose 5-phosphate(2-) → Acetyl phosphate + Glyceraldehyde 3-phosphate + Water in the cytoplasm. D-Xylulose 5-phosphate D-glyceraldehyde-3-phosphate-lyase (EC 4.1.2.22), encoded by BN3279_RS09085.
- alpha-D-Ribose 5-phosphate ⇌ D-ribulose 5-phosphate(2-) in the cytoplasm. Ribose-5-Phosphate Isomerase (EC 5.3.1.6), encoded by BN3279_RS21145.
- 6-Phospho-D-gluconate + Nicotinamide adenine dinucleotide → Carbon dioxide + Nicotinamide adenine dinucleotide - reduced + D-ribulose 5-phosphate(2-) in the cytoplasm. phosphogluconate dehydrogenase, NAD-dependent, encoded by BN3279_RS13270 or BN3279_RS09945 or BN3279_RS16575.
- ATP + D-gluconate → 6-Phospho-D-gluconate + ADP + proton in the cytoplasm. gluconokinase (EC 2.7.1.12), encoded by BN3279_RS09955 or BN3279_RS11825.
- alpha-D-Ribose 1-phosphate ⇌ alpha-D-Ribose 5-phosphate in the cytoplasm. Phosphopentomutase (EC 5.4.2.-, 5.4.2.2, 5.4.2.7), encoded by BN3279_RS17290.
- ATP + alpha-D-Ribose 5-phosphate ⇌ AMP + proton + 5-Phospho-alpha-D-ribose 1-diphosphate in the cytoplasm. Phosphoribosylpyrophosphate Synthetase (EC 2.7.6.1), encoded by BN3279_RS00510 or BN3279_RS00795.
- ATP + D-ribose → ADP + proton + alpha-D-Ribose 5-phosphate in the cytoplasm. Ribokinase (EC 2.7.1.15), encoded by BN3279_RS02980 or BN3279_RS19390 or BN3279_RS08750 or BN3279_RS09435.
- ATP + D-ribulose → ADP + proton + D-ribulose 5-phosphate(2-) in the cytoplasm. D-Ribulokinase (EC 2.7.1.47), encoded by BN3279_RS09245.
- ATP + L-Ribulose → ADP + proton + L-Ribulose 5-phosphate in the cytoplasm. L-ribulokinase (L-ribulose) (EC 2.7.1.16), encoded by BN3279_RS09245.
- ATP + D-xylulose → ADP + proton + D-xylulose 5-phosphate(2-) in the cytoplasm. Xylulokinase (EC 2.7.1.17), encoded by BN3279_RS03435.